A KEGG organism pathway
Organism: Mycobacterium leprae TN (Prokaryotes > Bacteria > Actinomycetota > Mycobacterium)
Projected from a reference pathway through KEGG orthologs, so not all of it need apply to this organism.

Reaction sequence 1
1) Pyruvate + Thiamin diphosphate => 2-(alpha-Hydroxyethyl)thiamine diphosphate. Pyruvate + Thiamin diphosphate <=> 2-(alpha-Hydroxyethyl)thiamine diphosphate + CO2 (R00014, EC 1.2.4.1). Catalysed by pyruvate dehydrogenase E1 component: aceE (ML1651).
2) 2-(alpha-Hydroxyethyl)thiamine diphosphate + Enzyme N6-(lipoyl)lysine <=> [Dihydrolipoyllysine-residue acetyltransferase] S-acetyldihydrolipoyllysine + Thiamin diphosphate (R03270, EC 1.2.4.1). Catalysed by pyruvate dehydrogenase E1 component: aceE.
3) [Dihydrolipoyllysine-residue acetyltransferase] S-acetyldihydrolipoyllysine <=> Acetyl-CoA + Enzyme N6-(dihydrolipoyl)lysine. Acetyl-CoA + Enzyme N6-(dihydrolipoyl)lysine <=> CoA + [Dihydrolipoyllysine-residue acetyltransferase] S-acetyldihydrolipoyllysine (R02569, EC 2.3.1.12). Catalysed by pyruvate dehydrogenase E2 component (dihydrolipoyllysine-residue acetyltransferase): ML0861.
* Alternative to steps 1-3: Pyruvate => Acetyl-CoA. Pyruvate + CoA + NAD+ <=> Acetyl-CoA + CO2 + NADH + H+ (R00209, EC 1.2.1.104). Catalysed by pyruvate dehydrogenase E1 component: aceE; dihydrolipoyl dehydrogenase: lpd (ML2387); pyruvate dehydrogenase E2 component (dihydrolipoyllysine-residue acetyltransferase): ML0861.
4) Enzyme N6-(dihydrolipoyl)lysine <=> Enzyme N6-(lipoyl)lysine. Enzyme N6-(dihydrolipoyl)lysine + NAD+ <=> Enzyme N6-(lipoyl)lysine + NADH + H+ (R07618, EC 1.8.1.4). Catalysed by dihydrolipoyl dehydrogenase: lpd.

Reaction sequence 2
1) Phosphoenolpyruvate + CO2 => Oxaloacetate. Orthophosphate + Oxaloacetate <=> H2O + Phosphoenolpyruvate + CO2 (R00345, EC 4.1.1.31). Catalysed by phosphoenolpyruvate carboxylase: ppc (ML0578).
2) Oxaloacetate <=> (S)-Malate. (S)-Malate + NAD+ <=> Oxaloacetate + NADH + H+ (R00342, EC 1.1.1.37). Catalysed by malate dehydrogenase: mdh (ML1091).

Further reactions
* Pyruvate <=> Phosphoenolpyruvate. ATP + Pyruvate + Orthophosphate <=> AMP + Phosphoenolpyruvate + Diphosphate (R00206, EC 2.7.9.1). Catalysed by pyruvate, orthophosphate dikinase: ppdK (ML0955).
* Phosphoenolpyruvate => Pyruvate. ATP + Pyruvate <=> ADP + Phosphoenolpyruvate (R00200, EC 2.7.1.40). Catalysed by pyruvate kinase: pykA (ML1277).
* Acetyl-CoA => Acetoacetyl-CoA. 2 Acetyl-CoA <=> CoA + Acetoacetyl-CoA (R00238, EC 2.3.1.9). Catalysed by acetyl-CoA C-acetyltransferase: fadA4 (ML1158), fadA (ML2162), fadA2 (ML2564).
* Acetyl-CoA => (S)-Malate. (S)-Malate + CoA <=> Acetyl-CoA + H2O + Glyoxylate (R00472, EC 2.3.3.9). Catalysed by malate synthase: glcB (ML2069).
* Acetyl-CoA => Malonyl-CoA. ATP + Acetyl-CoA + HCO3- <=> ADP + Orthophosphate + Malonyl-CoA (R00742, EC 6.4.1.2). Catalysed by acetyl-CoA/propionyl-CoA/long-chain acyl-CoA carboxylase, biotin carboxylase, biotin carboxyl carrier protein: bccA (ML0726); acetyl-CoA/propionyl-CoA carboxylase carboxyl transferase subunit: ML1657.
* Acetyl-CoA => alpha-Isopropylmalate. alpha-Isopropylmalate + CoA <=> Acetyl-CoA + 3-Methyl-2-oxobutanoic acid + H2O (R01213, EC 2.3.3.13). Catalysed by 2-isopropylmalate synthase: leuA (ML2324).
* Phosphoenolpyruvate => Pyruvate. Nucleoside triphosphate + Pyruvate <=> NDP + Phosphoenolpyruvate (R02320, EC 2.7.1.40). Catalysed by pyruvate kinase: pykA.
* Oxaloacetate <=> Phosphoenolpyruvate. GTP + Oxaloacetate <=> GDP + Phosphoenolpyruvate + CO2 (R00431, EC 4.1.1.32). Catalysed by phosphoenolpyruvate carboxykinase (GTP): pckA (ML2624).
* Oxaloacetate <=> Phosphoenolpyruvate. ITP + Oxaloacetate <=> IDP + Phosphoenolpyruvate + CO2 (R00726, EC 4.1.1.32). Catalysed by phosphoenolpyruvate carboxykinase (GTP): pckA.
* (S)-Malate <=> Fumarate. (S)-Malate <=> Fumarate + H2O (R01082, EC 4.2.1.2). Catalysed by fumarate hydratase, class II: fum (ML1947).
* (S)-Lactate => Pyruvate. (S)-Lactate + 2 Ferricytochrome c <=> Pyruvate + 2 Ferrocytochrome c + 2 H+ (R00196, EC 1.1.2.3). Catalysed by L-lactate dehydrogenase (cytochrome): lldD2 (ML2046).
* Ethanol <=> Acetaldehyde. Ethanol + NADP+ <=> Acetaldehyde + NADPH + H+ (R00746, EC 1.1.1.2). Catalysed by alcohol dehydrogenase (NADP+): adhA (ML1730).
* Acetaldehyde <=> Acetate. Acetaldehyde + NAD+ + H2O <=> Acetate + NADH + H+ (R00710, EC 1.2.1.3). Catalysed by aldehyde dehydrogenase (NAD+): ML2639.
* Ethanol <=> Acetaldehyde. Ethanol + NAD+ <=> Acetaldehyde + NADH + H+ (R00754, EC 1.1.1.1). Catalysed by alcohol dehydrogenase, propanol-preferring: ML2053.
* (R)-S-Lactoylglutathione => (R)-Lactate. (R)-S-Lactoylglutathione + H2O <=> Glutathione + (R)-Lactate (R01736, EC 3.1.2.6). Catalysed by hydroxyacylglutathione hydrolase: ML0493.

Compounds on the reference map, across all species
Pyruvate; Acetyl-CoA; Acetate; Oxaloacetate; Succinate; Formate; Thiamin diphosphate; Phosphoenolpyruvate; Malonyl-CoA; Acetaldehyde; Fumarate; (S)-Malate; (S)-Lactate; Acetyl phosphate; (R)-Lactate; Acetoacetyl-CoA; (S)-Lactaldehyde; Ethanol; Methylglyoxal; (R)-Lactaldehyde; (R)-2-Hydroxybutane-1,2,4-tricarboxylate; (R)-2-Ethylmalate; alpha-Isopropylmalate; Acetylenedicarboxylate; (R)-S-Lactoylglutathione; 2-Hydroxyethylenedicarboxylate; 2-(alpha-Hydroxyethyl)thiamine diphosphate; Acetyl adenylate; 2-Propylmalate; Enzyme N6-(lipoyl)lysine; Enzyme N6-(dihydrolipoyl)lysine; [Dihydrolipoyllysine-residue acetyltransferase] S-acetyldihydrolipoyllysine

This pathway is Pyruvate metabolism - Mycobacterium leprae TN.
KEGG pathway mle00620
Class: Metabolism > Carbohydrate metabolism

Modules complete in this genome
* CAM (Crassulacean acid metabolism), dark (M00168)
* Pyruvate oxidation, pyruvate => acetyl-CoA (M00307)

Related pathways
* Glycolysis / Gluconeogenesis; Citrate cycle (TCA cycle); Fatty acid biosynthesis; Alanine, aspartate and glutamate metabolism; Glycine, serine and threonine metabolism; Valine, leucine and isoleucine biosynthesis; Lysine biosynthesis; Glyoxylate and dicarboxylate metabolism; Propanoate metabolism; Butanoate metabolism; Nicotinate and nicotinamide metabolism
